Aminoacyl-tRNA biosynthesis in Vulcanisaeta distributa (strain DSM 14429 / JCM 11212 / NBRC 100878 / IC-017)
Subsystem of Path2Models BMID000000141515, a genome-scale metabolic model of Vulcanisaeta distributa (strain DSM 14429 / JCM 11212 / NBRC 100878 / IC-017). It holds 25 reactions and 43 genes.
The model assigns no subsystems; reactions are grouped by the KEGG pathway of their KEGG reaction, so a group may be only a fragment of its pathway. Arrows are two-way because the pipeline did not curate directions.

- H(+) + ATP + L-cysteine zwitterion + tRNA(Cys) <-> diphosphate(3-) + AMP + L-cysteinyl-tRNA(Cys) in the intracellular. L-Cysteine:tRNA(Cys) ligase (AMP-forming) (EC 6.1.1.16), encoded by cysS or MetaCyc_GHT7_371_MONOMER.
- ATP + L-glutamate + tRNA(Glu) <-> diphosphate(3-) + AMP + L-glutamyl-tRNA(Glu) in the intracellular. L-glutamate:tRNA(Glu) ligase (AMP-forming) (EC 6.1.1.17, 6.1.1.24), encoded by VDIS_RS12270 or MetaCyc_GHT7_2543_MONOMER.
- H2O + ATP + L-glutamine zwitterion + L-glutamyl-tRNA(Glu) <-> 2 H(+) + ADP + L-glutamate + Gln-tRNA(Gln) + phosphate in the intracellular. Glu-tRNA(Gln):L-glutamine amido-ligase(ADP-forming) (EC 6.3.5.7), encoded by gatE or gatD or MetaCyc_GHT7_2289_MONOMER or MetaCyc_GHT7_2496_MONOMER.
- H(+) + diphosphate(3-) + AMP + Gln-tRNA(Gln) <-> ATP + L-glutamine zwitterion + tRNA(Gln) in the intracellular. L-Glutamine:tRNA(Gln) ligase (AMP-forming) (EC 6.1.1.18), encoded by MetaCyc_GHT7_2543_MONOMER.
- H2O + ATP + L-glutamine zwitterion + L-aspartyl-tRNA(Asn) <-> 2 H(+) + ADP + L-glutamate + Asn-tRNA(Asn) + phosphate in the intracellular. Asp-tRNA(Asn):L-glutamine amido-ligase (ADP-forming) (EC 6.3.5.6), encoded by MetaCyc_GHT7_2289_MONOMER or MetaCyc_GHT7_2496_MONOMER.
- H(+) + diphosphate(3-) + AMP + Asn-tRNA(Asn) <-> L-asparagine zwitterion + ATP + tRNA(Asn) in the intracellular. L-Asparagine:tRNA(Asn) ligase (AMP-forming) (EC 6.1.1.22), encoded by VDIS_RS04875 or asnS or MetaCyc_GHT7_1498_MONOMER.
- ATP + L-aspartate(1-) + tRNA(Asn) <-> diphosphate(3-) + AMP + L-aspartyl-tRNA(Asn) in the intracellular. L-Aspartate:tRNAAsp ligase (AMP-forming) (EC 6.1.1.-, 6.1.1.23), encoded by MetaCyc_GHT7_2345_MONOMER.
- ATP + L-aspartate(1-) + tRNA(Asp) <-> diphosphate(3-) + AMP + L-aspartyl-tRNA(Asn) in the intracellular. L-Aspartate:tRNA(Asp) ligase (AMP-forming) (EC 6.1.1.12, 6.1.1.23), encoded by aspS or MetaCyc_GHT7_2345_MONOMER.
- H(+) + diphosphate(3-) + AMP + L-isoleucyl-tRNA(Ile) <-> L-isoleucine zwitterion + ATP + tRNA(Ile) in the intracellular. L-Isoleucine:tRNA(Ile) ligase (AMP-forming) (EC 6.1.1.5), encoded by ileS or MetaCyc_GHT7_1306_MONOMER.
- H(+) + diphosphate(3-) + AMP + L-histidyl-tRNA(His) <-> L-histidine zwitterion + ATP + tRNA(His) in the intracellular. L-Histidine:tRNA(His) ligase (AMP-forming) (EC 6.1.1.21), encoded by hisS or MetaCyc_GHT7_558_MONOMER.
- H(+) + diphosphate(3-) + AMP + L-phenylalanyl-tRNA(Phe) <-> ATP + tRNA(Phe) + L-phenylalanine in the intracellular. L-Phenylalanine:tRNA(Ala) ligase (AMP-forming) (EC 6.1.1.20), encoded by pheT or pheS or MetaCyc_GHT7_1997_MONOMER or MetaCyc_GHT7_2007_MONOMER.
- 2 H(+) + diphosphate(3-) + AMP + Arg-tRNA(Arg) <-> ATP + L-argininium(1+) + tRNA(Arg) in the intracellular. L-Arginine:tRNA(Arg) ligase (AMP-forming) (EC 6.1.1.19), encoded by VDIS_RS05935 or MetaCyc_GHT7_1228_MONOMER.
- H(+) + diphosphate(3-) + AMP + glycyl-tRNA(Gly) <-> glycine + ATP + tRNA(Gly) in the intracellular. glycine:tRNA(Gly) ligase (AMP-forming) (EC 6.1.1.14), encoded by glyS or MetaCyc_GHT7_1968_MONOMER.
- H(+) + diphosphate(3-) + AMP + L-seryl-tRNA(Ser) <-> ATP + L-serine + tRNA(Ser) in the intracellular. L-Serine:tRNA(Ser) ligase (AMP-forming) (EC 6.1.1.11), encoded by serS or MetaCyc_GHT7_2023_MONOMER.
- H(+) + ATP + L-serine + tRNA(Sec) <-> diphosphate(3-) + AMP + L-seryl-tRNA(Sec) in the intracellular. L-serine:tRNASec ligase (AMP-forming) (EC 6.1.1.11), encoded by serS or MetaCyc_GHT7_2023_MONOMER.
- H(+) + diphosphate(3-) + AMP + Met-tRNA(Met) <-> ATP + L-methionine zwitterion + tRNA(Met) in the intracellular. L-Methionine:tRNAMet ligase (AMP-forming) (EC 6.1.1.10), encoded by metG or MetaCyc_GHT7_1902_MONOMER.
- H(+) + diphosphate(3-) + AMP + L-valyl-tRNA(Val) <-> L-valine zwitterion + ATP + tRNA(Val) in the intracellular. L-Valine:tRNAVal ligase (AMP-forming) (EC 6.1.1.9), encoded by VDIS_RS00240.
- H(+) + diphosphate(3-) + AMP + Ala-tRNA(Ala) <-> ATP + L-alanine zwitterion + tRNA(Ala) in the intracellular. L-Alanine:tRNA(Ala) ligase (AMP-forming) (EC 6.1.1.7), encoded by alaS or MetaCyc_GHT7_16_MONOMER.
- H(+) + ATP + L-lysinium(1+) + MNXM95609 <-> diphosphate(3-) + AMP + L-lysyl-tRNA(Lys) in the intracellular. L-Lysine:tRNALys ligase (AMP-forming) (EC 6.1.1.6), encoded by lysS or MetaCyc_GHT7_2041_MONOMER.
- H(+) + diphosphate(3-) + AMP + Leu-tRNA(Leu) <-> L-leucine zwitterion + ATP + tRNA(Leu) in the intracellular. L-Leucine:tRNA(Leu) ligase (AMP-forming) (EC 6.1.1.4), encoded by leuS or MetaCyc_GHT7_725_MONOMER.
- H(+) + diphosphate(3-) + AMP + L-threonyl-tRNA(Thr) <-> L-threonine zwitterion + ATP + tRNA(Thr) in the intracellular. L-Threonine:tRNA(Thr) ligase (AMP-forming) (EC 6.1.1.3), encoded by VDIS_RS04635.
- H(+) + diphosphate(3-) + AMP + L-tryptophyl-tRNA(Trp) <-> ATP + tRNA(Trp) + L-tryptophan zwitterion in the intracellular. L-Tryptophan -tRNA(Trp) ligase (AMP-forming) (EC 6.1.1.2), encoded by VDIS_RS08055 or MetaCyc_GHT7_1664_MONOMER.
- H(+) + diphosphate(3-) + AMP + L-tyrosyl-tRNA(Tyr) <-> ATP + L-tyrosine zwitterion + tRNA(Tyr) in the intracellular. L-Tyrosine:tRNA(Tyr) ligase (AMP-forming) (EC 6.1.1.1), encoded by VDIS_RS08605 or MetaCyc_GHT7_1776_MONOMER.
- H(+) + diphosphate(3-) + AMP + L-prolyl-tRNA(Pro) <-> L-proline + ATP + tRNA(Pro) in the intracellular. L-proline:tRNA(Pro) ligase (AMP-forming) (EC 6.1.1.15), encoded by proS or MetaCyc_GHT7_1028_MONOMER.
- H(+) + ATP + tRNA(Gln) + L-glutamate <-> diphosphate(3-) + AMP + L-glutamyl-tRNA(Glu) in the intracellular. L-Glutamate:tRNA(Gln) ligase (AMP-forming) (EC 6.1.1.24), encoded by MetaCyc_GHT7_2543_MONOMER.